Organism: Manihot esculenta
Source: MapMan bin assignment (MapMan store resource 540)

Genes assigned to this bin (1):
- LOC110600858 (30S ribosomal protein S20, chloroplastic)

MapMan bin: Protein biosynthesis > organelle machinery > plastidial ribosome biogenesis > small ribosomal subunit proteome > component bS20c
Identifier: 17.6.2.3.20
Parent bin: Protein biosynthesis > organelle machinery > plastidial ribosome biogenesis > small ribosomal subunit proteome
